One subsystem of Path2Models BMID000000141466, a genome-scale metabolic model of Pediculus humanus subsp. corporis: 8 reactions and 4 genes.
The model assigns no subsystems; reactions are grouped by the KEGG pathway of their KEGG reaction, so a group may be only a fragment of its pathway. Arrows are two-way because the pipeline did not curate directions.

reaction | equation | compartment | EC | gene rule | PMID
L-Phenylalanine:2-oxoglutarate aminotransferase | 2-oxoglutarate + L-phenylalanine <=> keto-phenylpyruvate + L-glutamate | intracellular | 2.6.1.1, 2.6.1.24, 2.6.1.42, 2.6.1.5, 2.6.1.57, 2.6.1.58, 2.6.1.60, 2.6.1.7, 2.6.1.9 | Phum_PHUM509510 or Phum_PHUM233500 or Phum_PHUM395940 | -
L-tyrosine:2-oxoglutarate aminotransferase | 2-oxoglutarate + L-tyrosine zwitterion <=> 3-(4-hydroxyphenyl)pyruvate + L-glutamate | intracellular | 2.6.1.1, 2.6.1.5, 2.6.1.57, 2.6.1.9 | Phum_PHUM509510 or Phum_PHUM233500 or Phum_PHUM395940 | -
L-Tyrosine:oxygen oxidoreductase (deaminating) | H(+) + H2O + dioxygen + L-tyrosine zwitterion <=> H(+) + NH4(+) + 3-(4-hydroxyphenyl)pyruvate + hydrogen peroxide | intracellular | 1.4.3.2 | Phum_PHUM233500 or Phum_PHUM395940 or Phum_PHUM509510 | -
L-tyrosine:pyruvate aminotransferase | pyruvate + L-tyrosine zwitterion <=> 3-(4-hydroxyphenyl)pyruvate + L-alanine zwitterion | intracellular | 2.6.1.58 | Phum_PHUM233500 or Phum_PHUM395940 or Phum_PHUM509510 | -
L-phenylalanine:pyruvate aminotransferase | pyruvate + L-phenylalanine <=> keto-phenylpyruvate + L-alanine zwitterion | intracellular | 2.6.1.58 | Phum_PHUM233500 or Phum_PHUM395940 or Phum_PHUM509510 | -
L-phenylalanine:NAD+ oxidoreductase (deaminating) | H2O + NAD(+) + L-phenylalanine <=> H(+) + NADH(2-) + NH4(+) + keto-phenylpyruvate | intracellular | 1.4.1.20, 1.4.1.9 | Phum_PHUM233500 or Phum_PHUM395940 or Phum_PHUM509510 | -
L-Phenylalanine:oxygen oxidoreductase (deaminating) | H2O + dioxygen + L-phenylalanine <=> NH4(+) + keto-phenylpyruvate + hydrogen peroxide | intracellular | 1.4.3.2 | Phum_PHUM233500 or Phum_PHUM395940 or Phum_PHUM509510 | -
L-Phenylalanine,tetrahydrobiopterin:oxygen oxidoreductase (4-hydroxylating) | 5,6,7,8-tetrahydrobiopterin + dioxygen + L-phenylalanine <=> H2O + D-erythro-7,8-dihydrobiopterin + L-tyrosine zwitterion | intracellular | 1.14.16.1 | Phum_PHUM426310 | -

Subsystem: Phenylalanine, tyrosine and tryptophan biosynthesis